L-methionine biosynthesis via salvage pathway in Roseimaritima ulvae

Class: Amino-acid biosynthesis. Proteins placed by automatic annotation (unreviewed entries).

Sub-pathway: L-methionine from S-methyl-5-thio-alpha-D-ribose 1-phosphate
Step 1 of 6: S-methyl-5-thioribose-1-phosphate isomerase (EC 5.3.1.23). Genes: mtnA (UC8_36480, A0A5B9QUJ6)
  5-(methylsulfanyl)-alpha-D-ribose 1-phosphate = 5-(methylsulfanyl)-D-ribulose 1-phosphate [RHEA:19989]
